# Degradation of flavonoids - Flagellimonas oceani
KEGG pathway mut00946
Organism: Flagellimonas oceani (Prokaryotes > Bacteria > Bacteroidota > Flagellimonas)
Genes are placed on KEGG's reference pathway by orthology. The organism may not use every step.
Class: Metabolism > Biosynthesis of other secondary metabolites

## Reactions
- Daidzin => Daidzein. Daidzin + H2O <=> Daidzein + beta-D-Glucose (R13051, EC 3.2.1.21). Catalysed by beta-glucosidase: bglX (GVT53_09760), GVT53_14075.
- Genistin => Genistein. Genistin + H2O <=> Genistein + beta-D-Glucose (R13052, EC 3.2.1.21). Catalysed by beta-glucosidase: bglX, GVT53_14075.
- Isoquercitrin => Quercetin. Isoquercitrin + H2O <=> Quercetin + beta-D-Glucose (R13065, EC 3.2.1.21). Catalysed by beta-glucosidase: bglX, GVT53_14075.
- Naringenin 7-O-beta-D-glucoside => Naringenin. Naringenin 7-O-beta-D-glucoside + H2O <=> Naringenin + beta-D-Glucose (R13081, EC 3.2.1.21). Catalysed by beta-glucosidase: bglX, GVT53_14075.
